Folate Biosynthesis (SMP0437251)

Organism: Bacteroides sp. 2_2_4
Category: Metabolite Pathway / Metabolic
Propagated by homology from SMP0000925

Description:
The biosynthesis of folic acid begins as a product of purine nucleotides de novo biosynthesis pathway. Purine nucleotides are involved in a reaction with water through a GTP cyclohydrolase 1 protein complex, resulting in a hydrogen ion, formic acid and 7,8-dihydroneopterin 3-triphosphate. The latter compound is dephosphorylated through a dihydroneopterin triphosphate pyrophosphohydrolase resulting in the release of a pyrophosphate, hydrogen ion and 7,8-dihydroneopterin 3-phosphate. The latter product reacts with water spontaneously resulting in the release of a phosphate and a 7,8 -dihydroneopterin. 7,8 -dihydroneopterin reacts with a dihydroneopterin aldolase, releasing a glycoaldehyde and 6-hydroxymethyl-7,9-dihydropterin. Continuing, 6-hydroxymethyl-7,9-dihydropterin is phosphorylated with a ATP-driven 6-hydroxymethyl-7,8-dihydropterin pyrophosphokinase resulting in a (2-amino-4-hydroxy-7,8-dihydropteridin-6-yl)methyl diphosphate. Chorismate is metabolized by reacting with L-glutamine through a 4-amino-4-deoxychorismate synthase resulting in L-glutamic acid and 4-amino-4-deoxychorismate. The latter product is then catalyzed via an aminodeoxychorismate lyase resulting in pyruvic acid, hydrogen ion and p-aminobenzoic acid. (2-amino-4-hydroxy-7,8-dihydropteridin-6-yl)methyl diphosphate and p-aminobenzoic acid react with the help of a dihydropteroate synthase resulting in pyrophosphate and 7,8-dihydropteroic acid. This compound then reacts with L-glutamic acid through an ATP driven bifunctional folylpolyglutamate synthease / dihydrofolate synthease resulting in a 7,8-dihydrofolate monoglutamate. 7,8-dihydrofolate monoglutamate is then reduced via a NADPH mediated dihydrofolate reductase resulting in a tetrahydrofate which will continue and become a metabolite of the folate pathway

Reactions among these elements:
1. (2-amino-4-hydroxy-7,8-dihydropteridin-6-yl)methyl diphosphate + p-Aminobenzoic acid => Pyrophosphate + 7,8-Dihydropteroic acid; catalyst: dihydropteroate synthase
2. 7,8-dihydrofolate monoglutamate + Hydrogen Ion + NADPH => NADP + Tetrahydrofolic acid; catalyst: dihydrofolate reductase
3. 7,8-dihydrofolate monoglutamate + Hydrogen Ion + NADPH => NADP + Tetrahydrofolate; catalyst: dihydrofolate reductase

Compounds and other labels in the diagram:
(2-amino-4-hydroxy-7,8-dihydropteridin-6-yl)methyl diphosphate; 4-amino-4-deoxychorismate; 6-hydroxymethyl-7,8-dihydropterin; 7,8-dihydrofolate monoglutamate; 7,8-Dihydroneopterin; 7,8-dihydroneopterin 3'-phosphate; 7,8-dihydroneopterin 3'-triphosphate; 7,8-Dihydropteroic acid; Anthranilate synthase component 1; Chorismate; Formic acid; Glycolaldehyde; Guanosine triphosphate; L-Glutamic acid; L-Glutamine; Magnesium; NADP; NADPH; p-Aminobenzoic acid; Potassium; Protein; Pyruvic acid; Tetrahydrofolate; Tetrahydrofolic acid